Organism: Arabidopsis thaliana
Source: MapMan bin assignment (PLAZA 5.0)

Genes assigned to this bin (1):
- PUR4 (purine biosynthesis 4)

MapMan bin: Nucleotide metabolism > purines > ribonucleotide (RN) anabolism > formylglycinamidine RN synthase
Identifier: 6.1.1.4
Parent bin: Nucleotide metabolism > purines > ribonucleotide (RN) anabolism
